Organism: Vaccinium macrocarpon
Source: MapMan bin assignment (PLAZA 5.0)

Large ribosomal subunit proteome (29):
vmacro04531, vmacro19392, vmacro18600, vmacro09354, vmacro22282, vmacro14290, vmacro20901, vmacro16596, vmacro12445, vmacro12831, vmacro06395, vmacro20565, vmacro15907, vmacro11114, vmacro09209, vmacro12170, vmacro18282, vmacro16408, vmacro07504, vmacro20058, vmacro08225, vmacro02596, vmacro08012, vmacro03444, vmacro03391,
vmacro05353, vmacro19695, vmacro02104, vmacro04881

Small ribosomal subunit proteome (16):
vmacro17364, vmacro23435, vmacro18338, vmacro12929, vmacro19456, vmacro07474, vmacro07529, vmacro23156, vmacro00798, vmacro14595, vmacro15942, vmacro00059, vmacro21512, vmacro19035, vmacro13603, vmacro20736

Proteins (5):
vmacro07832, vmacro08819, vmacro11106, vmacro16484, vmacro23151

MapMan bin: Protein biosynthesis > organelle machinery > mitochondrial ribosome
Identifier: 17.7.1
Parent bin: Protein biosynthesis > organelle machinery
Child terms with annotated genes: Protein biosynthesis > organelle machinery > mitochondrial ribosome > large ribosomal subunit proteome (29); Protein biosynthesis > organelle machinery > mitochondrial ribosome > small ribosomal subunit proteome (16); Protein biosynthesis > organelle machinery > mitochondrial ribosome > mitochondrial ribosome-associated proteins (5)
